Menaquinone biosynthesis in Clostridium fungisolvens

Class: Quinol/quinone metabolism. Proteins placed by automatic annotation (unreviewed entries).

Sub-pathway: menaquinol from 1,4-dihydroxy-2-naphthoate
Step 1 of 2: 1,4-dihydroxy-2-naphthoate polyprenyltransferase (EC 2.5.1.74). Genes: menA (bsdtw1_01815, A0A6V8SLH0)
  an all-trans-polyprenyl diphosphate + 1,4-dihydroxy-2-naphthoate + H(+) = a 2-demethylmenaquinol + CO2 + diphosphate [RHEA:26478]
Step 2 of 2: demethylmenaquinone methyltransferase (EC 2.1.1.163). Genes: menG (bsdtw1_01817, A0A6V8SGX1)
  a 2-demethylmenaquinol + S-adenosyl-L-methionine = a menaquinol + S-adenosyl-L-homocysteine + H(+) [RHEA:42640]

Not placed at a step:
Other members. Genes: bsdtw1_00497 (A0A6V8SCM0)
